MapMan bin: RNA processing > organelle machinery > pre-mRNA splicing > plastidial RNA splicing > group-II intron splicing > cPTH splicing factor
Species: Capsicum annuum
Database: MapMan bin assignment (PLAZA 5.0)
Identifier: 16.11.4.1.1.10
Parent bin: RNA processing > organelle machinery > pre-mRNA splicing > plastidial RNA splicing > group-II intron splicing

Genes assigned to this bin (1):
- CAN.G30.12
